Reactive oxygen species (ROS) homeostasis

Organism: Hordeum vulgare
Source: Plant Reactome R-HVU-9607141

Inferred computationally, by protein orthology, from the curated rice pathway; names of forms and residue numbers follow that pathway's proteins.

Parent pathway: Detoxification; Root angle formation: elongation and curvature response
Child pathways:
- Generation of superoxide radicals
- Removal of superoxide radicals

Members (sub-pathways included) (16): HORVU.MOREX.r3.5HG0484640, HORVU.MOREX.r3.7HG0640950, LOC123395626, LOC123396020, LOC123397563, LOC123397991, LOC123407919, LOC123408991, LOC123410648, LOC123410945, LOC123412483, LOC123424819, LOC123428270, LOC123444346, LOC123448912, LOC123448947
Oryza sativa Japonica Group genes: CPK13, CPK5, RBOHE, RBOHF